Organism: Thermomonospora echinospora. Proteins placed by automatic annotation (unreviewed entries).

Sub-pathway: D-alanine from L-alanine
Step 1 of 1: alanine racemase (EC 5.1.1.1). Genes: SAMN04489712_104464 (A0A1H5ZC69)
  L-alanine = D-alanine [RHEA:20249]

Pathway: D-alanine biosynthesis (amino-acid biosynthesis) in Thermomonospora echinospora.
